Melibiose degradation in Volvox carteri

Organism: Volvox carteri. PlantSEED functional roles with their genes and reactions; genes were assigned by protein similarity to curated Arabidopsis enzymes.

Alpha-galactosidase (EC 3.2.1.22)
  genes: Vocar20008940m
  H2O + Melibiose <=> beta-D-Glucose + alpha-D-Galactose

Class: Carbohydrates

MetaCyc pathways covered: melibiose degradation